tRNA modification in Gryllotalpicola protaetiae 2DFW10M-5

Genome GCF_003627055.1 (Actinomycetota); 24 of 67 orthologous groups present.

- DusA, tRNA-dihydrouridine synthase (COG0042; EC 1.3.1.91): D7I44_RS17150 (WP_245979780.1, 375 aa)
- MiaA, tRNA A37 N6-isopentenylltransferase MiaA (COG0324; EC 2.5.1.75): D7I44_RS14055 (WP_120790973.1, 338 aa)
- MiaB, tRNA A37 methylthiotransferase MiaB (COG0621; EC 2.8.4.3): D7I44_RS14050 (WP_120790072.1, 546 aa)
- TsaB, tRNA A37 threonylcarbamoyladenosine modification protein TsaB (COG1214): D7I44_RS05005 (WP_120788479.1, 206 aa)
- TsaC, tRNA A37 threonylcarbamoyladenosine synthetase subunit TsaC/SUA5/YrdC (COG0009; EC 2.7.7.87): D7I44_RS13370 (WP_120789950.1, 270 aa)
- TsaD, tRNA A37 threonylcarbamoyltransferase TsaD (COG0533; EC 2.3.1.234): D7I44_RS04995 (WP_120788477.1, 355 aa)
- TsaE, tRNA A37 threonylcarbamoyladenosine biosynthesis protein TsaE (COG0802): D7I44_RS05035 (WP_120788485.1, 162 aa)
- TrmD, tRNA G37 N-methylase TrmD (COG0336; EC 2.1.1.228): D7I44_RS00385 (WP_120787668.1, 234 aa)
- MnmA, tRNA U34 2-thiouridine synthase MnmA/TrmU, contains the PP-loop ATPase domain (COG0482; EC 2.8.1.13): D7I44_RS00230 (WP_120790709.1, 368 aa)
- PcnB, tRNA nucleotidyltransferase/poly(A) polymerase (COG0617; EC 2.7.7.72): D7I44_RS08295 (WP_120789065.1, 476 aa)
- QueD, 6-pyruvoyl-tetrahydropterin synthase (COG0720; EC 4.1.2.50): D7I44_RS01380 (WP_120787848.1, 133 aa)
- Gcd14, tRNA A58 N-methylase Trm61 (COG2519; EC 2.1.1.220): D7I44_RS15705 (WP_120790358.1, 341 aa)
- SpoU, tRNA G18 (ribose-2'-O)-methylase SpoU (COG0566; EC 2.1.1.34): D7I44_RS04405 (WP_120788369.1, 332 aa), D7I44_RS06785 (WP_245980091.1, 210 aa), D7I44_RS14140 (WP_120790089.1, 266 aa), D7I44_RS15795 (WP_120790373.1, 272 aa)
- TadA, tRNA(Arg) A34 adenosine deaminase TadA (COG0590; EC 3.5.4.33): D7I44_RS04280 (WP_120788348.1, 167 aa), D7I44_RS09230 (WP_120789231.1, 153 aa), D7I44_RS09905 (WP_120789354.1, 143 aa)
- RluF, tRNA(Tyr)-35 pseudouridylate synthase RluF (COG1187): D7I44_RS14280 (WP_120790111.1, 261 aa)
- TilS, tRNA(Ile)-lysidine synthase TilS/MesJ or tRNA-C32 2-thiocytidine synthase TtcA (COG0037; EC 6.3.4.19;EC 2.8.1.-): D7I44_RS05990 (WP_120788658.1, 334 aa)
- Trm4, tRNA-C34 or C48 C5-methylase Trm4/Trm9 (COG0144; EC:2.1.1.229;EC 2.1.1.-): D7I44_RS16275 (WP_120790454.1, 460 aa)
- TrmA, tRNA/tmRNA/rRNA uracil-C5-methylase, TrmA/RlmC/RlmD family (COG2265; EC 2.1.1.35;EC 2.1.1.189;EC 2.1.1.190): D7I44_RS03370 (WP_120790773.1, 392 aa), D7I44_RS12460 (WP_120789790.1, 430 aa)
- CmoB, tRNA-U34 carboxymethyltransferase CmoB (COG0500; EC 2.5.1.-): D7I44_RS12540 (WP_162940260.1, 222 aa)
- CmoM, tRNA-U34 5-carboxymethoxyuridine methylase CmoM (COG2227; EC:2.1.1.-): D7I44_RS03475 (WP_162940031.1, 272 aa), D7I44_RS03810 (WP_245979991.1, 229 aa), D7I44_RS17190 (WP_120790603.1, 191 aa)
- TapT, tRNA-U47 aminocarboxypropyltransferase TapT (COG1187; EC:2.5.1.25): D7I44_RS14280 (WP_120790111.1, 261 aa)
- TrmR, tRNA 5-hydroxyU34 O-methylase TrmR/YrrM (COG4122; EC 2.1.1.-): D7I44_RS02715 (WP_120788075.1, 210 aa)
- TruA, tRNA-U38,U39,U40 pseudouridine synthase TruA (COG0101; EC 5.4.99.12): D7I44_RS05095 (WP_120790804.1, 291 aa)
- TruB, tRNA-U55 pseudouridine synthase TruB (COG0130; EC 5.4.99.25): D7I44_RS13740 (WP_120790015.1, 306 aa)
Not found in this genome: MiaE (COG4445), TcdA (COG1179), Bud32 (COG3642), Pcc1 (COG2892), Trm11 (COG1041), TrmB (COG0220), MnmC (COG4121), MnmE (COG0486), MnmG (COG0445), QueA (COG0809), QueC (COG0603), QueE (COG0602), QueFC (COG0780), QueG (COG1600), CCA1 (COG1746), Cgi121 (COG1617), Pus10 (COG1258), SEN2 (COG1676), SelU (COG2603), Tan1 (COG1818), Tgt (COG0343), Thg1 (COG4021), TiaS (COG1571), TmcA (COG1444), TmcAL (COG1323), Trl1 (COG5324), Trm5 (COG2520), Trm7 (COG0293), TrmFO (COG1206), TrmJ (COG0565), Dcm (COG0270), TrmK (COG2384), TrmL (COG0219), TrmN6 (COG4123), TrmO (COG1720), TrmY (COG1901), Trm1 (COG1867), Trm10 (COG2419), Trm14 (COG0116), TruD (COG0585), Tyw1 (COG0731), Tyw3 (COG1590),  (COG2117)
